# Teichoic acid biosynthesis - Salipiger sp. CCB-MM3
KEGG pathway yan00552
Organism: Salipiger sp. CCB-MM3 (Prokaryotes > Bacteria > Alphaproteobacteria > Salipiger)
Projected from a reference pathway through KEGG orthologs, so not all of it need apply to this organism.
Class: Metabolism > Glycan biosynthesis and metabolism

Teichoic acids (TAs) are a class of cell surface glycopolymers found in the cell wall of Gram-positive bacteria. They are anionic polymers consisting of glycerol phosphate (GroP) or ribitol phosphate (RboP) repeat units linked by phosphodiester bonds. There are two types of teichoic acids: wall teichoic acid (WTA), which is attached to peptidoglycan by a disaccharide linkage unit, and lipoteichoic acid (LTA), which is attached to the plasma membrane by the Glc-DAG anchor. The repat units of both WTA and LTA may further be modified by glycosyl residues and/or D-alanine esters, generating structural variations.

Reactions
* di-trans,poly-cis-Undecaprenyl diphosphate => di-trans,poly-cis-Undecaprenyl phosphate. di-trans,poly-cis-Undecaprenyl diphosphate + H2O <=> di-trans,poly-cis-Undecaprenyl phosphate + Orthophosphate (R05627, EC 3.6.1.27). Catalysed by undecaprenyl-diphosphatase: AYJ57_05425.
